Organism: Parafannyhessea umbonata. Proteins placed by automatic annotation (unreviewed entries).

Member: molybdopterin molybdotransferase (EC 2.10.1.1). Genes: SAMN04487824_10376 (A0A1G6IW95)
  adenylyl-molybdopterin + molybdate = Mo-molybdopterin + AMP + H(+) [RHEA:35047]
Member: GTP 3',8-cyclase (EC 4.1.99.22). Genes: moaA (SAMN04487824_10379, A0A1G6IXB7)
  GTP + AH2 + S-adenosyl-L-methionine = (8S)-3',8-cyclo-7,8-dihydroguanosine 5'-triphosphate + 5'-deoxyadenosine + L-methionine + A + H(+) [RHEA:49576]
Member: cyclic pyranopterin monophosphate synthase (EC 4.6.1.17). Genes: moaC (SAMN04487824_10378, A0A1H1N155)
  (8S)-3',8-cyclo-7,8-dihydroguanosine 5'-triphosphate = cyclic pyranopterin phosphate + diphosphate [RHEA:49580]
Other members. Genes: SAMN04487824_10375 (A0A1G6IUZ5)

Pathway: molybdopterin biosynthesis (cofactor biosynthesis) in Parafannyhessea umbonata.
